# Caprolactam degradation - Vibrio syngnathi
KEGG pathway vsy00930
Organism: Vibrio syngnathi (Prokaryotes > Bacteria > other Gammaproteobacteria > Vibrio)
Derived from the reference map by orthology, which does not show that the pathway is active here.
Class: Metabolism > Xenobiotics biodegradation and metabolism

[Reactions]
  5-Carboxy-2-pentenoyl-CoA => (3S)-3-Hydroxyadipyl-CoA. 5-Carboxy-2-pentenoyl-CoA + H2O <=> (3S)-3-Hydroxyadipyl-CoA (R06942, EC 4.2.1.17). Catalysed by 3-hydroxyacyl-CoA dehydrogenase / enoyl-CoA hydratase / 3-hydroxybutyryl-CoA epimerase: fadJ (K08M4_08690); 3-hydroxyacyl-CoA dehydrogenase / enoyl-CoA hydratase / 3-hydroxybutyryl-CoA epimerase / enoyl-CoA isomerase: fadB (K08M4_00160).
  (3S)-3-Hydroxyadipyl-CoA => 3-Oxoadipyl-CoA. (3S)-3-Hydroxyadipyl-CoA + NAD+ <=> 3-Oxoadipyl-CoA + NADH + H+ (R06941, EC 1.1.1.35). Catalysed by 3-hydroxyacyl-CoA dehydrogenase / enoyl-CoA hydratase / 3-hydroxybutyryl-CoA epimerase: fadJ; 3-hydroxyacyl-CoA dehydrogenase / enoyl-CoA hydratase / 3-hydroxybutyryl-CoA epimerase / enoyl-CoA isomerase: fadB.
